MapMan bin: RNA processing > RNA 3'-end processing > mRNA polyadenylation > Cleavage Factor I (CF-Im) complex > component CPFS5/CFIm25
Species: Pisum sativum
Database: MapMan bin assignment (PLAZA 5.0)
Identifier: 16.3.1.4.1
Parent bin: RNA processing > RNA 3'-end processing > mRNA polyadenylation > Cleavage Factor I (CF-Im) complex

Genes assigned to this bin (2):
- Psat1g131400
- Psat6g199800
